NAD Metabolism in Legionella fallonii LLAP 10
Subsystem of EMBL GEMs Legionella fallonii LLAP 10, a genome-scale metabolic model of Legionella fallonii LLAP 10. It holds 4 reactions and 2 genes.
The model file names no subsystems; reactions are grouped by the subsystem or pathway that their identifiers have in BiGG, VMH, KEGG or MetaCyc, so a group may be only a fragment of its pathway.

1. Nicotinate-mononucleotide adenylyltransferase (NADS2), EC 6.3.5.1
   ATP + Deamino-NAD+ + L-Glutamine + H2O → AMP + L-Glutamate + H+ + NAD+ + Diphosphate  (cytosol)
   Genes: WP_045095977.1

2. Nicotinamide ribonucleotide phosphohydrolase (NMNHYD), EC 3.1.3.5
   H2O + NMN → Phosphate + N Ribosylnicotinamide C11H15N2O5  (cytosol)
   Genes: WP_045094690.1

3. Nucleotide phosphatase (NP1), EC 2.4.2.1
   H+ + Nicotinate + Alpha-D-Ribose 1-phosphate → Phosphate + Nicotinate D-ribonucleoside  (cytosol)

4. Nicotinate D-ribonucleotide synthase (ATP) (NICRNS), EC 2.7.1.173
   ATP + Nicotinate D-ribonucleoside → ADP + H+ + Nicotinate D-ribonucleotide  (cytosol)
   Genes: WP_045094690.1